Folate Metabolism in Leptolyngbya boryana dg5
Subsystem of EMBL GEMs Leptolyngbya boryana dg5, a genome-scale metabolic model of Leptolyngbya boryana dg5. It holds 12 reactions and 12 genes.
The model file names no subsystems; reactions are grouped by the subsystem or pathway that their identifiers have in BiGG, VMH, KEGG or MetaCyc, so a group may be only a fragment of its pathway.

1. Folate reductase, EC 1.5.1.3
   NADPH + Folate -> 7,8-Dihydrofolate + NADP+  (cytosol)
   Genes: WP_017290477.1

2. Glycolaldehyde dehydrogenase, EC 1.2.1.21
   Glycolaldehyde + H2O + NAD+ -> Glycolate + 2 H+ + NADH  (cytosol)
   Genes: WP_017285595.1 or WP_017287347.1

3. 2-amino-4-hydroxy-6-hydroxymethyldihydropteridine diphosphokinase
   ATP + 2 Amino 4 hydroxy 6 hydroxymethyl 7 8 dihydropteridine -> AMP + H+ + 2 Amino 4 hydroxy 6 hydroxymethyl 7 8 dihydropteridine diphosphate  (cytosol)
   Genes: WP_017289618.1

4. Dihydropteroate synthase, EC 2.5.1.15
   4-Aminobenzoate + 2 Amino 4 hydroxy 6 hydroxymethyl 7 8 dihydropteridine diphosphate -> Dihydropteroate + Diphosphate  (cytosol)
   Genes: WP_017289618.1

5. Aminomethyltransferase, EC 2.1.2.10
   5-Formyltetrahydrofolate + H+ -> H2O + 5,10-Methenyltetrahydrofolate  (cytosol)
   Genes: WP_017289077.1 or WP_017289423.1

6. Methenyltetrahydrofolate cyclohydrolase, EC 3.5.4.9
   H2O + 5,10-Methenyltetrahydrofolate <-> 10-Formyltetrahydrofolate + H+  (cytosol)
   Genes: WP_017288401.1

7. Formyltetrahydrofolate deformylase, EC 3.5.1.10
   10-Formyltetrahydrofolate + H2O -> Formate + H+ + 5,6,7,8-Tetrahydrofolate  (cytosol)
   Genes: WP_017286940.1

8. Glycine Cleavage System, EC 2.1.2.10
   Glycine + NAD+ + 5,6,7,8-Tetrahydrofolate -> CO2 + 5,10-Methylenetetrahydrofolate + NADH + Ammonium  (cytosol)
   Genes: WP_017288342.1 and WP_017289075.1 and WP_017289076.1 and WP_017289077.1

9. Methylenetetrahydrofolate dehydrogenase (NADP), EC 1.5.1.5
   5,10-Methylenetetrahydrofolate + NADP+ <-> 5,10-Methenyltetrahydrofolate + NADPH  (cytosol)
   Genes: WP_017288401.1

10. Tetrahydrofolate aminomethyltransferase, EC 2.1.2.10
   H2O + 5,10-Methenyltetrahydrofolate -> 5-Formyltetrahydrofolate + H+  (cytosol)

11. 5-Formyltetrahydrofolate, EC 2.1.2.5
   5-Formyltetrahydrofolate + L-Glutamate + H+ -> 5,6,7,8-Tetrahydrofolate + N-Formyl-L-glutamate  (cytosol)

12. 5 10 methylenetetrahydrofolatereductase  NADPH, EC 1.5.1.20
   2 H+ + 5,10-Methylenetetrahydrofolate + NADPH -> 5-Methyltetrahydrofolate + NADP+  (cytosol)
   Genes: WP_017288458.1

Genes: WP_017289618.1, WP_017290477.1, WP_017289077.1, WP_017289423.1, WP_017286940.1, WP_017285595.1, WP_017287347.1, WP_017288342.1, WP_017289075.1, WP_017289076.1, WP_017288401.1, WP_017288458.1